Protein lipoylation via endogenous pathway in Bizionia myxarmorum

Class: Protein modification. Proteins placed by automatic annotation (unreviewed entries).

Sub-pathway: protein N(6)-(lipoyl)lysine from octanoyl-[acyl-carrier-protein]
Step 1 of 2: lipoyl(octanoyl) transferase (EC 2.3.1.181). Genes: lipB (ES674_06320, A0A5D0RF41)
  octanoyl-[ACP] + L-lysyl-[protein] = N(6)-octanoyl-L-lysyl-[protein] + holo-[ACP] + H(+) [RHEA:17665]
Step 2 of 2: lipoyl synthase (EC 2.8.1.8). Genes: lipA (ES674_05860, A0A5D0RCN1)
  [[Fe-S] cluster scaffold protein carrying a second [4Fe-4S](2+) cluster] + N(6)-octanoyl-L-lysyl-[protein] + 2 oxidized [2Fe-2S]-[ferredoxin] + 2 S-adenosyl-L-methionine + 4 H(+) = [[Fe-S] cluster scaffold protein] + N(6)-[(R)-dihydrolipoyl]-L-lysyl-[protein] + 4 Fe(3+) + 2 hydrogen sulfide + 2 5'-deoxyadenosine + 2 L-methionine + 2 reduced [2Fe-2S]-[ferredoxin] [RHEA:16585]
